Organism: Prasinoderma coloniale
Source: MapMan bin assignment (PLAZA 5.0)

Plastidial (1):
PRCOL_00000255

MapMan bin: RNA processing > organelle machinery > pre-mRNA splicing
Identifier: 16.11.4
Parent bin: RNA processing > organelle machinery
Child terms with annotated genes: RNA processing > organelle machinery > pre-mRNA splicing > plastidial RNA splicing (1)
